Glycine and Serine Metabolism in Virgibacillus pantothenticus DSM 26
Subsystem of EMBL GEMs Virgibacillus pantothenticus DSM 26, a genome-scale metabolic model of Virgibacillus pantothenticus DSM 26. It holds 8 reactions and 11 genes.
The model file names no subsystems; reactions are grouped by the subsystem or pathway that their identifiers have in BiGG, VMH, KEGG or MetaCyc, so a group may be only a fragment of its pathway.

1. Alanine glyoxylate aminotransferase  irreversible, EC 2.6.1.44
   L-Alanine + Glyoxylate <=> Glycine + Pyruvate  (cytosol)
   Genes: KBP50_RS04165

2. Glycine hydroxymethyltransferase, reversible, EC 2.1.2.1
   L-Serine + 5,6,7,8-Tetrahydrofolate <=> Glycine + H2O + 5,10-Methylenetetrahydrofolate  (cytosol)
   Genes: KBP50_RS19825

3. Glycine C-acetyltransferase, EC 2.3.1.37
   Acetyl-CoA + Glycine <=> L-2-Amino-3-oxobutanoate + CoA  (cytosol)
   Genes: KBP50_RS20270

4. Glycerate kinase, EC 2.7.1.31
   ATP + (R)-Glycerate => D-Glycerate 2-phosphate + ADP + H+  (cytosol)
   Genes: WP_050351946.1

5. Phosphoglycerate dehydrogenase, EC 1.1.1.95
   3-Phospho-D-glycerate + NAD+ => 3-Phosphohydroxypyruvate + H+ + NADH  (cytosol)
   Genes: serA or KBP50_RS14385

6. Phosphoserine transaminase, EC 2.6.1.52
   3-Phosphohydroxypyruvate + L-Glutamate => 2-Oxoglutarate + O-Phospho-L-serine  (cytosol)
   Genes: KBP50_RS11345

7. Phosphoserine phosphatase (L-serine), EC 3.1.3.3
   H2O + O-Phospho-L-serine => Phosphate + L-Serine  (cytosol)
   Genes: KBP50_RS18840

8. L-serine deaminase, EC 4.3.1.19
   L-Serine => Ammonium + Pyruvate  (cytosol)
   Genes: ilvA or (sdaAA and sdaAB)

Genes: KBP50_RS04165, KBP50_RS19825, KBP50_RS20270, WP_050351946.1, serA, KBP50_RS14385, KBP50_RS11345, KBP50_RS18840, ilvA, sdaAA, sdaAB